One subsystem of 54006.4 (emmamglass/ProbioticsAndWomensHealth), a genome-scale metabolic model of Aedoeadaptatus ivorii: 6 reactions and 9 genes.
The model file names no subsystems; reactions are grouped by the subsystem or pathway that their identifiers have in BiGG, VMH, KEGG or MetaCyc, so a group may be only a fragment of its pathway.
Gene identifiers with a prefix, such as piv:NCTC13079_01299, appear to be sequence matches in KEGG and can belong to other species.

1. CAT, EC 1.11.1.21, 1.11.1.6
   2 H2O2 -> 2 H2O + O2  (cytosol)
   Genes: piv:NCTC13079_01299

2. (S)-2-Hydroxy-Acid Oxidase, EC 1.1.3.15
   Glycolate + O2 -> Glyoxalate + H2O2  (cytosol)
   Genes: bts:Btus_1991 or drt:Dret_2012

3. Glycolate dehydrogenase (NAD), EC 1.1.1.26, 1.1.1.29, 1.1.99.14
   NAD + Glycolate <-> NADH + Glyoxalate + H+  (cytosol)
   Genes: piv:NCTC13079_00078 or piv:NCTC13079_00778

4. Nad+ Oxidoreductase, EC 1.17.1.9, 1.2.1.2
   NAD + Formate -> NADH + CO2  (cytosol)
   Genes: pvn:A7sIIA15_04955 or brn:D1F64_01345

5. (R)-3-Hydroxybutanoyl-CoA:NADP+ oxidoreductase, EC 1.1.1.36
   (R)-3-Hydroxybutanoyl-CoA + NADP <-> NADPH + H+ + Acetoacetyl-CoA  (cytosol)
   Genes: nax:HC341_00075

6. Aminomethyltransferase, EC 1.4.4.2, 1.8.1.4, 2.1.2.10
   NAD + Glycine + Tetrahydrofolate <-> NADH + CO2 + NH3 + 5-10-Methylenetetrahydrofolate  (cytosol)
   Genes: keu:S101446_00772

Genes: piv:NCTC13079_01299, bts:Btus_1991, drt:Dret_2012, piv:NCTC13079_00078, piv:NCTC13079_00778, pvn:A7sIIA15_04955, brn:D1F64_01345, nax:HC341_00075, keu:S101446_00772

Subsystem: Glyoxylate and dicarboxylate metabolism